Valine, leucine and isoleucine biosynthesis in Butyrivibrio sp. CAG:318 (metagenomic species pangenome msp_0294)
Subsystem of Gut microbiome atlas model msp_0294, a genome-scale metabolic model of Butyrivibrio sp. CAG:318 (metagenomic species pangenome msp_0294). It holds 12 reactions.
The model file names no subsystems; reactions are grouped by the subsystem or pathway that their identifiers have in BiGG, VMH, KEGG or MetaCyc, so a group may be only a fragment of its pathway.

1. rxn00735, EC 1.1.1.85
   NADH + CO2 + 2-Oxobutyrate ⇌ NAD + D-erythro-3-Methylmalate  (cytosol)

2. rxn02751
   H2O + Citraconate ⇌ D-erythro-3-Methylmalate  (cytosol)

3. 3-Carboxy-3-hydroxy-4-methylpentanoate 3-methyl-2-oxobutanoate-lyase, EC 2.3.3.13, 4.1.3.12
   H2O + Acetyl-CoA + 3-Methyl-2-oxobutanoate → CoA + H+ + 2-Isopropylmalate  (cytosol)

4. 2-Isopropylmalate hydro-lyase, EC 4.2.1.33
   2-Isopropylmalate ⇌ H2O + 2-Isopropylmaleate  (cytosol)

5. 3-Isopropylmalate hydro-lyase, EC 4.2.1.33
   3-Isopropylmalate ⇌ H2O + 2-Isopropylmaleate  (cytosol)

6. (R)-2-Methylmalate hydro-lyase, EC 4.2.1.35
   D-Citramalate ⇌ H2O + Citraconate  (cytosol)

7. 3-Isopropylmalate:NAD+ oxidoreductase, EC 1.1.1.85
   NAD + 3-Isopropylmalate ⇌ NADH + H+ + 2-isopropyl-3-oxosuccinate  (cytosol)

8. (R)-2,3-Dihydroxy-3-methylbutanoate:NADP+ oxidoreductase, EC 1.1.1.86
   NADPH + H+ + 2-Oxo-3-hydroxyisovalerate → NADP + 2,3-Dihydroxy-isovalerate  (cytosol)

9. 2-aceto-2-hydroxybutanoate synthase, EC 4.1.3.18
   Pyruvate + H+ + 2-Oxobutyrate → CO2 + 2-Aceto-2-hydroxybutanoate  (cytosol)

10. (S)-2-Aceto-2-hydroxybutanoate:NADP+ oxidoreductase (isomerizing), EC 1.1.1.86, 5.4.99.3
   2-Aceto-2-hydroxybutanoate ⇌ (R)-3-Hydroxy-3-methyl-2-oxopentanoate  (cytosol)

11. (R)-2,3-Dihydroxy-3-methylpentanoate:NADP+ oxidoreductase, EC 1.1.1.86
   NADPH + H+ + (R)-3-Hydroxy-3-methyl-2-oxopentanoate → NADP + 2,3-Dihydroxy-3-methylvalerate  (cytosol)

12. (R)-2,3-Dihydroxy-3-methylpentanoate hydro-lyase, EC 4.2.1.9
   2,3-Dihydroxy-3-methylvalerate → H2O + 3MOP  (cytosol)